Peptidyl-diphthamide biosynthesis in Halostagnicola larsenii XH-48

Class: Protein modification. Proteins placed by automatic annotation (unreviewed entries).

Member: diphthine synthase (EC 2.1.1.98). Genes: dphB (HALLA_08355, W0JNK7)
  2-[(3S)-amino-3-carboxypropyl]-L-histidyl-[translation elongation factor 2] + 3 S-adenosyl-L-methionine = diphthine-[translation elongation factor 2] + 3 S-adenosyl-L-homocysteine + 3 H(+) [RHEA:36415]
Member: 2-(3-amino-3-carboxypropyl)histidine synthase (EC 2.5.1.108). Genes: HALLA_11610 (W0JL02)
  L-histidyl-[translation elongation factor 2] + S-adenosyl-L-methionine = 2-[(3S)-amino-3-carboxypropyl]-L-histidyl-[translation elongation factor 2] + S-methyl-5'-thioadenosine + H(+) [RHEA:36783]
